# RNA biosynthesis > RNA polymerase II-dependent transcription > transcription co-activation > MEDIATOR complex > other components > component MED26

Organism: Setaria italica
Source: MapMan bin assignment (PLAZA 5.0)

Genes assigned to this bin (3):
- Seita.2G410200
- Seita.9G394500
- Seita.3G241800

Identifier: 15.3.4.4.5.2
Parent bin: RNA biosynthesis > RNA polymerase II-dependent transcription > transcription co-activation > MEDIATOR complex > other components
